# Streptomycin biosynthesis - Cronobacter muytjensii
KEGG pathway cmw00521
Organism: Cronobacter muytjensii (Prokaryotes > Bacteria > Enterobacteria > Cronobacter)
Genes are placed on KEGG's reference pathway by orthology. The organism may not use every step.
Class: Metabolism > Biosynthesis of other secondary metabolites

Streptomycin is an aminocyclitol-aminoglycoside antibiotic produced by Streptomyces griseus. Streptomycin consists of aminocyclitol (streptidine), 6-deoxyhexose (streptose), and N-methyl-L-glucosamine moieties, which are formed by independent biosynthetic pathways. All of the moieties are derived from D-glucose. The streptidine moiety is synthesized via myo-inositol, which is then oxidized at C-1 and transaminated to give scyllo-inosamine. After phosphorylation, the compound is transamidinated by arginine. The same procedure is repeated at the C-3 position. The streptose moiety is made from D-glucose via a dTDP-glucose pathway. The exact biosynthetic route for the N-methyl-L-glucosamine moiety is unknown, though the biosynthetic gene cluster have been proposed.

dTDP-L-Rha biosynthesis, Glc-1P => dTDP-L-Rha (module M00793, complete in this genome):
Step 1: D-Glucose 1-phosphate => dTDP-glucose. dTTP + D-Glucose 1-phosphate <=> Diphosphate + dTDP-glucose (R02328, EC 2.7.7.24). Catalysed by glucose-1-phosphate thymidylyltransferase: AFK63_05470, AFK63_17355.
Step 2: dTDP-glucose => dTDP-4-oxo-6-deoxy-D-glucose. dTDP-glucose <=> dTDP-4-oxo-6-deoxy-D-glucose + H2O (R06513, EC 4.2.1.46). Catalysed by dTDP-glucose 4,6-dehydratase: AFK63_05460, AFK63_17360.
Step 3: dTDP-4-oxo-6-deoxy-D-glucose <=> dTDP-4-dehydro-beta-L-rhamnose (R06514, EC 5.1.3.13). Catalysed by dTDP-4-dehydrorhamnose 3,5-epimerase: AFK63_05475.
Step 4: dTDP-4-dehydro-beta-L-rhamnose => dTDP-L-rhamnose. dTDP-L-rhamnose + NADP+ <=> dTDP-4-dehydro-beta-L-rhamnose + NADPH + H+ (R02777, EC 1.1.1.133). Catalysed by dTDP-4-dehydrorhamnose reductase: AFK63_05465.

Further reactions:
- D-Glucose 1-phosphate <=> D-Glucose 6-phosphate (R08639, EC 5.4.2.2). Catalysed by phosphoglucomutase: AFK63_12665.
- 1D-myo-Inositol 3-phosphate => myo-Inositol. 1D-myo-Inositol 3-phosphate + H2O <=> myo-Inositol + Orthophosphate (R01187, EC 3.1.3.25). Catalysed by myo-inositol-1(or 4)-monophosphatase: AFK63_03505.
- myo-Inositol => 2,4,6/3,5-Pentahydroxycyclohexanone. myo-Inositol + NAD+ <=> 2,4,6/3,5-Pentahydroxycyclohexanone + NADH + H+ (R01183, EC 1.1.1.18). Catalysed by myo-inositol 2-dehydrogenase / D-chiro-inositol 1-dehydrogenase: AFK63_14120.
- D-Glucose => D-Glucose 6-phosphate. ATP + D-Glucose <=> ADP + D-Glucose 6-phosphate (R00299, EC 2.7.1.2). Catalysed by glucokinase: glk (AFK63_04180).

Compounds on the reference map, across all species:
D-Glucose; D-Glucose 6-phosphate; D-Glucose 1-phosphate; myo-Inositol; Streptomycin; dTDP-4-dehydro-beta-L-rhamnose; 2,4,6/3,5-Pentahydroxycyclohexanone; dTDP-glucose; Streptidine 6-phosphate; Streptomycin 6-phosphate; 1-Amino-1-deoxy-scyllo-inositol; Dihydrostreptomycin 6-phosphate; 1-Amino-1-deoxy-scyllo-inositol 4-phosphate; 1-Guanidino-1-deoxy-scyllo-inositol 4-phosphate; 1D-1-Guanidino-3-amino-1,3-dideoxy-scyllo-inositol; dTDP-L-rhamnose; dTDP-L-dihydrostreptose; 1D-myo-Inositol 3-phosphate; 1-Guanidino-1-deoxy-scyllo-inositol; 1D-1-Guanidino-1-deoxy-3-dehydro-scyllo-inositol; O-(1->4)-alpha-L-Dihydrostreptosyl-streptidine 6-phosphate; NDP-N-methyl-L-glucosamine; N1-Amidinostreptamine 6-phosphate; dTDP-4-oxo-6-deoxy-D-glucose

Modules complete in this genome:
- dTDP-L-Rha biosynthesis, Glc-1P => dTDP-L-Rha (M00793)

Related pathways:
- Polyketide sugar unit biosynthesis
